One subsystem of Path2Models BMID000000142417, a genome-scale metabolic model of Eremothecium cymbalariae (strain CBS 270.75 / DBVPG 7215 / KCTC 17166 / NRRL Y-17582): 6 reactions and 4 genes.
The model assigns no subsystems; reactions are grouped by the KEGG pathway of their KEGG reaction, so a group may be only a fragment of its pathway. Arrows are two-way because the pipeline did not curate directions.

reaction | equation | compartment | EC | gene rule | PMID
L-Glutamate:ammonia ligase (ADP-forming) | H(+) + L-glutamine zwitterion + ADP + phosphate ⇌ NH4(+) + ATP + L-glutamate | intracellular | 6.3.1.2 | GLN1 | -
L-Glutamate:NADP+ oxidoreductase (transaminating) | H(+) + 2-oxoglutarate + L-glutamine zwitterion + NADPH ⇌ NADP(+) + 2 L-glutamate | intracellular | 1.4.1.13 | GLT1 or GDH2 | -
L-glutamate:NAD+ oxidoreductase (transaminating) | H(+) + NADH(2-) + 2-oxoglutarate + L-glutamine zwitterion ⇌ NAD(+) + 2 L-glutamate | intracellular | 1.4.1.14 | GLT1 or GDH2 | -
L-glutamate:NAD+ oxidoreductase (deaminating) | H2O + NAD(+) + L-glutamate ⇌ H(+) + NADH(2-) + NH4(+) + 2-oxoglutarate | intracellular | 1.4.1.2, 1.4.1.3, 1.4.1.4 | GDH2 or GLT1 | -
L-Glutamate:NADP+ oxidoreductase (deaminating) | H2O + NADP(+) + L-glutamate ⇌ H(+) + NH4(+) + 2-oxoglutarate + NADPH | intracellular | 1.4.1.13, 1.4.1.2, 1.4.1.3, 1.4.1.4 | GLT1 or GDH2 | -
carbonate hydro-lyase (carbon-dioxide-forming) | H(+) + bicarbonate ⇌ CO(2) + H2O | intracellular | 1.6.5.4, 4.2.1.1 | NCE103 | -

Subsystem: Nitrogen metabolism